Organism: Pseudomonas azotoformans. Proteins placed by automatic annotation (unreviewed entries).

Member: 6-carboxytetrahydropterin synthase (EC 4.1.2.50). Genes: BLL37_09605 (A0A127HZG4)
  7,8-dihydroneopterin 3'-triphosphate + H2O = 6-carboxy-5,6,7,8-tetrahydropterin + triphosphate + acetaldehyde + 2 H(+) [RHEA:27966]
Member: 7-carboxy-7-deazaguanine synthase (EC 4.3.99.3). Genes: queE (BLL37_01510, A0A1V2JSA7)
  6-carboxy-5,6,7,8-tetrahydropterin + H(+) = 7-carboxy-7-carbaguanine + NH4(+) [RHEA:27974]
Member: 7-cyano-7-deazaguanine synthase (EC 6.3.4.20). Genes: queC (BLL37_01515, A0A1V2JUH7)
  7-carboxy-7-carbaguanine + NH4(+) + 2 ATP = 7-cyano-7-carbaguanine + 2 AMP + 2 diphosphate + 2 H(+) [RHEA:27982]

Pathway: 7-cyano-7-deazaguanine biosynthesis (purine metabolism) in Pseudomonas azotoformans.
